Cofactor transport in Arabidopsis lyrata

Organism: Arabidopsis lyrata. PlantSEED functional roles with their genes and reactions; genes were assigned by protein similarity to curated Arabidopsis enzymes.

Tetrahydrofolate transport
  genes: 473263, 887025, 482133
  Tetrahydrofolate [inside] <=> Tetrahydrofolate [outside]
5-Methylenetetrahydrofolate transport
  genes: 473263, 887025, 482133
  5-10-Methylenetetrahydrofolate [inside] <=> 5-10-Methylenetetrahydrofolate [outside]
5-Methyltetrahydrofolate transport
  genes: 473263, 887025, 482133
  5-Methyltetrahydrofolate [inside] <=> 5-Methyltetrahydrofolate [outside]
10-Formyltetrahydrofolate transport
  genes: 473263, 887025, 482133
  10-Formyltetrahydrofolate [inside] <=> 10-Formyltetrahydrofolate [outside]
5-Formyltetrahydrofolate transport
  genes: 473263, 887025, 482133
  5-Formyltetrahydrofolate [inside] <=> 5-Formyltetrahydrofolate [outside]
5-Methylenyltetrahydrofolate transport
  genes: 473263, 887025, 482133
  5-10-Methenyltetrahydrofolate [inside] <=> 5-10-Methenyltetrahydrofolate [outside]

Class: Cofactors; Transport